Lipoic acid metabolism - Pectobacterium aroidearum
KEGG pathway pari00785
Organism: Pectobacterium aroidearum (Prokaryotes > Bacteria > Enterobacteria > Pectobacterium)
Projected from a reference pathway through KEGG orthologs, so not all of it need apply to this organism.
Class: Metabolism > Metabolism of cofactors and vitamins

Pyruvate oxidation, pyruvate => acetyl-CoA (module M00307, complete in this genome)
Step 1: Pyruvate + Thiamin diphosphate => 2-(alpha-Hydroxyethyl)thiamine diphosphate. Pyruvate + Thiamin diphosphate <=> 2-(alpha-Hydroxyethyl)thiamine diphosphate + CO2 (R00014, EC 1.2.4.1). Catalysed by pyruvate dehydrogenase E1 component: aceE (I2D83_03975).
Step 2: 2-(alpha-Hydroxyethyl)thiamine diphosphate + Enzyme N6-(lipoyl)lysine <=> [Dihydrolipoyllysine-residue acetyltransferase] S-acetyldihydrolipoyllysine + Thiamin diphosphate (R03270, EC 1.2.4.1). Catalysed by pyruvate dehydrogenase E1 component: aceE.
Step 3: [Dihydrolipoyllysine-residue acetyltransferase] S-acetyldihydrolipoyllysine => Acetyl-CoA + Enzyme N6-(dihydrolipoyl)lysine. Acetyl-CoA + Enzyme N6-(dihydrolipoyl)lysine <=> CoA + [Dihydrolipoyllysine-residue acetyltransferase] S-acetyldihydrolipoyllysine (R02569, EC 2.3.1.12). Catalysed by pyruvate dehydrogenase E2 component (dihydrolipoyllysine-residue acetyltransferase): aceF (I2D83_03980).
- Alternative to steps 1-3: Pyruvate => Acetyl-CoA. Pyruvate + CoA + NAD+ <=> Acetyl-CoA + CO2 + NADH + H+ (R00209, EC 1.2.1.104). Catalysed by pyruvate dehydrogenase E1 component: aceE; dihydrolipoyl dehydrogenase: lpdA (I2D83_03985), lpdA (I2D83_14710); pyruvate dehydrogenase E2 component (dihydrolipoyllysine-residue acetyltransferase): aceF. Alternatively: 2 Reduced ferredoxin + Acetyl-CoA + CO2 + 2 H+ <=> 2 Oxidized ferredoxin + Pyruvate + CoA (R01196, EC 1.2.7.1). Catalysed by pyruvate-ferredoxin/flavodoxin oxidoreductase: nifJ (I2D83_18180). Alternatively: Pyruvate + CoA + Oxidized flavodoxin <=> Acetyl-CoA + CO2 + Reduced flavodoxin (R10866, EC 1.2.8.1). Catalysed by pyruvate-ferredoxin/flavodoxin oxidoreductase: nifJ.
Step 4: Enzyme N6-(dihydrolipoyl)lysine <=> Enzyme N6-(lipoyl)lysine. Enzyme N6-(dihydrolipoyl)lysine + NAD+ <=> Enzyme N6-(lipoyl)lysine + NADH + H+ (R07618, EC 1.8.1.4). Catalysed by dihydrolipoyl dehydrogenase: lpdA.

Lipoic acid biosynthesis, plants and bacteria, octanoyl-ACP => dihydrolipoyl-E2/H (module M00881, complete in this genome)
Step 1: Octanoyl-[acp] => [Lipoyl-carrier protein E2]-N6-octanoyl-L-lysine. Octanoyl-[acp] + Lipoyl-carrier protein E2 <=> [Lipoyl-carrier protein E2]-N6-octanoyl-L-lysine + Acyl-carrier protein (R12427, EC 2.3.1.181). Catalysed by lipoyl(octanoyl) transferase: lipB (I2D83_16165).
Step 2: [Lipoyl-carrier protein E2]-N6-octanoyl-L-lysine => Enzyme N6-(dihydrolipoyl)lysine. [Lipoyl-carrier protein E2]-N6-octanoyl-L-lysine + [Fe-S] cluster scaffold protein carrying a [4Fe-4S]2+ cluster + 2 S-Adenosyl-L-methionine + 2 Reduced [2Fe-2S] ferredoxin + 8 H+ <=> Enzyme N6-(dihydrolipoyl)lysine + [Fe-S] cluster scaffold protein + 2 Hydrogen sulfide + 4 Fe2+ + 2 L-Methionine + 2 5'-Deoxyadenosine + 2 Oxidized [2Fe-2S] ferredoxin (R12423, EC 2.8.1.8). Catalysed by lipoyl synthase: lipA (I2D83_16170).
Step 3: From the substrate of step 1: Octanoyl-[acp] => [Glycine cleavage system H]-N6-octanoyl-L-lysine. Octanoyl-[acp] + Glycine cleavage system H <=> [Glycine cleavage system H]-N6-octanoyl-L-lysine + Acyl-carrier protein (R12428, EC 2.3.1.181). Catalysed by lipoyl(octanoyl) transferase: lipB.
Step 4: [Glycine cleavage system H]-N6-octanoyl-L-lysine => Dihydrolipoylprotein. [Glycine cleavage system H]-N6-octanoyl-L-lysine + [Fe-S] cluster scaffold protein carrying a [4Fe-4S]2+ cluster + 2 S-Adenosyl-L-methionine + 2 Reduced [2Fe-2S] ferredoxin + 8 H+ <=> Dihydrolipoylprotein + [Fe-S] cluster scaffold protein + 2 Hydrogen sulfide + 4 Fe2+ + 2 L-Methionine + 2 5'-Deoxyadenosine + 2 Oxidized [2Fe-2S] ferredoxin (R12424, EC 2.8.1.8). Catalysed by lipoyl synthase: lipA.

Glycine cleavage system (module M00621, complete in this genome)
Step 1: Glycine + Lipoylprotein <=> [Protein]-S8-aminomethyldihydrolipoyllysine + CO2 (R03425, EC 1.4.4.2). Catalysed by glycine cleavage system P protein (glycine dehydrogenase): gcvP (I2D83_18530).
Step 2: [Protein]-S8-aminomethyldihydrolipoyllysine + Tetrahydrofolate <=> Dihydrolipoylprotein + 5,10-Methylenetetrahydrofolate + Ammonia (R04125, EC 2.1.2.10). Catalysed by glycine cleavage system T protein (aminomethyltransferase): gcvT (I2D83_18540).
Step 3: Dihydrolipoylprotein <=> Lipoylprotein. Dihydrolipoylprotein + NAD+ <=> Lipoylprotein + NADH + H+ (R03815, EC 1.8.1.4). Catalysed by dihydrolipoyl dehydrogenase: lpdA.
Step 4: From the substrate of step 2: Glycine + Tetrahydrofolate => Ammonia + 5,10-Methylenetetrahydrofolate. Glycine + Tetrahydrofolate + NAD+ <=> 5,10-Methylenetetrahydrofolate + Ammonia + CO2 + NADH + H+ (R01221, EC 1.4.1.27). Catalysed by glycine cleavage system P protein (glycine dehydrogenase): gcvP; dihydrolipoyl dehydrogenase: lpdA; glycine cleavage system T protein (aminomethyltransferase): gcvT; glycine cleavage system H protein: gcvH (I2D83_18535).

Further reactions
- 2-Oxoglutarate + Thiamin diphosphate => 3-Carboxy-1-hydroxypropyl-ThPP. 2-Oxoglutarate + Thiamin diphosphate <=> 3-Carboxy-1-hydroxypropyl-ThPP + CO2 (R00621, EC 1.2.4.2). Catalysed by 2-oxoglutarate dehydrogenase E1 component: I2D83_14720, sucA (I2D83_15810).
- 3-Carboxy-1-hydroxypropyl-ThPP + Enzyme N6-(lipoyl)lysine <=> [Dihydrolipoyllysine-residue succinyltransferase] S-succinyldihydrolipoyllysine + Thiamin diphosphate (R03316, EC 1.2.4.2). Catalysed by 2-oxoglutarate dehydrogenase E1 component: I2D83_14720, sucA.
- [Dihydrolipoyllysine-residue succinyltransferase] S-glutaryldihydrolipoyllysine => Enzyme N6-(dihydrolipoyl)lysine + Glutaryl-CoA. Glutaryl-CoA + Enzyme N6-(dihydrolipoyl)lysine <=> CoA + [Dihydrolipoyllysine-residue succinyltransferase] S-glutaryldihydrolipoyllysine (R02571, EC 2.3.1.61). Catalysed by 2-oxoglutarate dehydrogenase E2 component (dihydrolipoamide succinyltransferase): odhB (I2D83_14715), odhB (I2D83_15805).
- [Dihydrolipoyllysine-residue succinyltransferase] S-succinyldihydrolipoyllysine => Succinyl-CoA + Enzyme N6-(dihydrolipoyl)lysine. Succinyl-CoA + Enzyme N6-(dihydrolipoyl)lysine <=> CoA + [Dihydrolipoyllysine-residue succinyltransferase] S-succinyldihydrolipoyllysine (R02570, EC 2.3.1.61). Catalysed by 2-oxoglutarate dehydrogenase E2 component (dihydrolipoamide succinyltransferase): odhB.
- (R)-Lipoate => Lipoyl-AMP. ATP + (R)-Lipoate <=> Diphosphate + Lipoyl-AMP (R07770, EC 6.3.1.20). Catalysed by lipoate---protein ligase: I2D83_13160.
- Octanoic acid => [Lipoyl-carrier protein E2]-N6-octanoyl-L-lysine. ATP + Octanoic acid + Lipoyl-carrier protein E2 <=> [Lipoyl-carrier protein E2]-N6-octanoyl-L-lysine + AMP + Diphosphate (R12429, EC 6.3.1.20). Catalysed by lipoate---protein ligase: I2D83_13160.
- (R)-Lipoate => Lipoylprotein. ATP + (R)-Lipoate + Glycine cleavage system H <=> Lipoylprotein + AMP + Diphosphate (R12433, EC 6.3.1.20). Catalysed by lipoate---protein ligase: I2D83_13160.
- Dihydrolipoate => Dihydrolipoyl-AMP. ATP + Dihydrolipoate <=> Dihydrolipoyl-AMP + Diphosphate (R12434). Catalysed by lipoate---protein ligase: I2D83_13160.
- (R)-Lipoate => Enzyme N6-(lipoyl)lysine. ATP + (R)-Lipoate + Lipoyl-carrier protein E2 <=> Enzyme N6-(lipoyl)lysine + AMP + Diphosphate (R12449, EC 6.3.1.20). Catalysed by lipoate---protein ligase: I2D83_13160.

Modules complete in this genome
- Glycine cleavage system (M00621)
- Pyruvate oxidation, pyruvate => acetyl-CoA (M00307)
- Lipoic acid biosynthesis, plants and bacteria, octanoyl-ACP => dihydrolipoyl-E2/H (M00881)
